Organism: Zunongwangia profunda SM-A87, genome GCF_000023465.1 (Bacteroidota); 4 of 8 orthologous groups of one pathway present.

- PlsC, 1-acyl-sn-glycerol-3-phosphate acyltransferase (COG0204; EC 2.3.1.51): ZPR_RS00395 (WP_041578433.1, 246 aa), ZPR_RS00625 (WP_041578453.1, 243 aa), ZPR_RS11510 (WP_013071846.1, 270 aa)
- Cls, Phosphatidylserine/phosphatidylglycerophosphate/cardiolipin synthase (COG1502; EC 2.7.8.8): ZPR_RS22570 (WP_013072105.1, 228 aa)
- Psd, Phosphatidylserine decarboxylase (COG0688; EC 4.1.1.65): ZPR_RS03870 (WP_013070307.1, 216 aa)
- PgpB, Membrane-associated phospholipid phosphatase (COG0671; EC 3.1.3.27): ZPR_RS14410 (WP_013072459.1, 188 aa), ZPR_RS17820 (WP_013073161.1, 185 aa)
Not found in this genome: PlsB (COG2937), CdsA (COG0575), PgsA (COG0558), PgpA (COG1267)

Pathway or system: Phospholipid biosynthesis.
